Pectin degradation in Mesobacillus foraminis

Class: Glycan metabolism. Proteins placed by automatic annotation (unreviewed entries).

Sub-pathway: 2-dehydro-3-deoxy-D-gluconate from pectin
Step 1 of 5: pectinesterase (EC 3.1.1.11). Genes: EV146_110205 (A0A4R2BB22), EV146_104124 (A0A4R2BG55)
  [(1->4)-alpha-D-galacturonosyl methyl ester](n) + n H2O = [(1->4)-alpha-D-galacturonosyl](n) + n methanol + n H(+) [RHEA:22380]
Step 4 of 5: 5-dehydro-4-deoxy-D-glucuronate isomerase (EC 5.3.1.17). Genes: kduI (EV146_112180, A0A4R2B4H4)
  5-dehydro-4-deoxy-D-glucuronate = 3-deoxy-D-glycero-2,5-hexodiulosonate [RHEA:23896]
